A KEGG organism pathway
Organism: Tepidiforma bonchosmolovskayae (Prokaryotes > Bacteria > Chloroflexota > Tepidiforma)
The steps and any description are KEGG's general ones. This genome's genes are matched to them by orthology.

Reaction sequence 1:
(1) Phosphoenolpyruvate + D-Erythrose 4-phosphate => 2-Dehydro-3-deoxy-D-arabino-heptonate 7-phosphate. Phosphoenolpyruvate + D-Erythrose 4-phosphate + H2O <=> 2-Dehydro-3-deoxy-D-arabino-heptonate 7-phosphate + Orthophosphate (R01826, EC 2.5.1.54). Catalysed by 3-deoxy-7-phosphoheptulonate synthase: aroF (Tbon_02780), Tbon_11195.
(2) 2-Dehydro-3-deoxy-D-arabino-heptonate 7-phosphate => 3-Dehydroquinate. 2-Dehydro-3-deoxy-D-arabino-heptonate 7-phosphate <=> 3-Dehydroquinate + Orthophosphate (R03083, EC 4.2.3.4). Catalysed by shikimate kinase / 3-dehydroquinate synthase: aroB (Tbon_10965).
(3) 3-Dehydroquinate <=> 3-Dehydroshikimate. 3-Dehydroquinate <=> 3-Dehydroshikimate + H2O (R03084, EC 4.2.1.10). Catalysed by 3-dehydroquinate dehydratase II: aroQ (Tbon_10900).
(4) 3-Dehydroshikimate <=> Shikimate. Shikimate + NADP+ <=> 3-Dehydroshikimate + NADPH + H+ (R02413, EC 1.1.1.25). Catalysed by shikimate dehydrogenase: Tbon_10950.
(5) Shikimate => Shikimate 3-phosphate. ATP + Shikimate <=> ADP + Shikimate 3-phosphate (R02412, EC 2.7.1.71). Catalysed by shikimate kinase / 3-dehydroquinate synthase: aroB.
(6) Shikimate 3-phosphate <=> 5-O-(1-Carboxyvinyl)-3-phosphoshikimate. Phosphoenolpyruvate + Shikimate 3-phosphate <=> Orthophosphate + 5-O-(1-Carboxyvinyl)-3-phosphoshikimate (R03460, EC 2.5.1.19). Catalysed by 3-phosphoshikimate 1-carboxyvinyltransferase: aroA (Tbon_00715).
(7) 5-O-(1-Carboxyvinyl)-3-phosphoshikimate => Chorismate. 5-O-(1-Carboxyvinyl)-3-phosphoshikimate <=> Chorismate + Orthophosphate (R01714, EC 4.2.3.5). Catalysed by chorismate synthase: aroC (Tbon_10960).

Reaction sequence 2 (genes listed for only part of it):
(1) Chorismate => Anthranilate. Chorismate + Ammonia <=> Anthranilate + Pyruvate + H2O (R00985, EC 4.1.3.27). Catalysed by anthranilate synthase component I: trpE (Tbon_02850); anthranilate synthase component II: Tbon_02825. Alternatively: Chorismate + L-Glutamine <=> Anthranilate + Pyruvate + L-Glutamate (R00986, EC 4.1.3.27). Catalysed by anthranilate synthase component I: trpE; anthranilate synthase component II: Tbon_02825.
(2) Anthranilate <=> N-(5-Phospho-D-ribosyl)anthranilate. N-(5-Phospho-D-ribosyl)anthranilate + Diphosphate <=> Anthranilate + 5-Phospho-alpha-D-ribose 1-diphosphate (R01073, EC 2.4.2.18). Catalysed by anthranilate phosphoribosyltransferase: trpD (Tbon_02820).
(3) N-(5-Phospho-D-ribosyl)anthranilate <=> 1-(2-Carboxyphenylamino)-1-deoxy-D-ribulose 5-phosphate (R03509, EC 5.3.1.24). Catalysed by phosphoribosylanthranilate isomerase: Tbon_05775.
(4) 1-(2-Carboxyphenylamino)-1-deoxy-D-ribulose 5-phosphate <=> Indoleglycerol phosphate. Reaction R03508. No gene is listed for this step.
(5) Indoleglycerol phosphate <=> L-Tryptophan. L-Serine + Indoleglycerol phosphate <=> L-Tryptophan + D-Glyceraldehyde 3-phosphate + H2O (R02722, EC 4.2.1.20). Catalysed by tryptophan synthase alpha chain: Tbon_02790; tryptophan synthase beta chain: trpB (Tbon_02805); tryptophan synthase beta chain: Tbon_02870.

Reaction sequence 3:
(1) Chorismate <=> Prephenate (R01715, EC 5.4.99.5). Catalysed by chorismate mutase: aroH (Tbon_02785).
(2) Prephenate => Phenylpyruvate. Prephenate <=> Phenylpyruvate + H2O + CO2 (R01373, EC 4.2.1.51). Catalysed by prephenate dehydratase: pheA (Tbon_00025).
(3) Phenylpyruvate <=> L-Phenylalanine. L-Phenylalanine + 2-Oxoglutarate <=> Phenylpyruvate + L-Glutamate (R00694, EC 2.6.1.9). Catalysed by histidinol-phosphate aminotransferase: hisC (Tbon_12405).

Reaction sequence 4:
(1) Chorismate <=> Prephenate. Reaction R01715 (aroH), as in step 1 of reaction sequence 3.
(2) Prephenate <=> 3-(4-Hydroxyphenyl)pyruvate. Prephenate + NAD+ <=> 3-(4-Hydroxyphenyl)pyruvate + CO2 + NADH + H+ (R01728, EC 1.3.1.12). Catalysed by prephenate dehydrogenase: Tbon_00710.
(3) 3-(4-Hydroxyphenyl)pyruvate <=> L-Tyrosine. L-Tyrosine + 2-Oxoglutarate <=> 3-(4-Hydroxyphenyl)pyruvate + L-Glutamate (R00734, EC 2.6.1.9). Catalysed by histidinol-phosphate aminotransferase: hisC.

Further reactions:
- L-Arogenate => L-Phenylalanine. L-Arogenate <=> L-Phenylalanine + H2O + CO2 (R00691, EC 4.2.1.51). Catalysed by prephenate dehydratase: pheA.
- Indoleglycerol phosphate <=> Indole. Indoleglycerol phosphate <=> Indole + D-Glyceraldehyde 3-phosphate (R02340, EC 4.2.1.20). Catalysed by tryptophan synthase alpha chain: Tbon_02790; tryptophan synthase beta chain: trpB; tryptophan synthase beta chain: Tbon_02870.
- Indole => L-Tryptophan. L-Serine + Indole <=> L-Tryptophan + H2O (R00674, EC 4.2.1.20). Catalysed by tryptophan synthase alpha chain: Tbon_02790; tryptophan synthase beta chain: trpB; tryptophan synthase beta chain: Tbon_02870.
- L-Phenylalanine => Phenylpyruvate. L-Phenylalanine + H2O + Oxygen <=> Phenylpyruvate + Ammonia + Hydrogen peroxide (R00689, EC 1.4.3.2). Catalysed by L-amino-acid oxidase: Tbon_06950.
- L-Tyrosine => 3-(4-Hydroxyphenyl)pyruvate. L-Tyrosine + H2O + Oxygen <=> 3-(4-Hydroxyphenyl)pyruvate + Ammonia + Hydrogen peroxide (R00729, EC 1.4.3.2). Catalysed by L-amino-acid oxidase: Tbon_06950.

This pathway is Phenylalanine, tyrosine and tryptophan biosynthesis - Tepidiforma bonchosmolovskayae.
KEGG pathway tbh00400
Class: Metabolism > Amino acid metabolism

Modules complete in this genome:
- Shikimate pathway, phosphoenolpyruvate + erythrose-4P => chorismate (M00022)
